One subsystem of Gut microbiome atlas model msp_0632, a genome-scale metabolic model of unclassified Ruminococcaceae (metagenomic species pangenome msp_0632): 7 reactions.
The model file names no subsystems; reactions are grouped by the subsystem or pathway that their identifiers have in BiGG, VMH, KEGG or MetaCyc, so a group may be only a fragment of its pathway.

reaction | equation | compartment | EC | gene rule | PMID
L-Valine:pyruvate aminotransferase | Pyruvate + L-Valine <=> L-Alanine + 3-Methyl-2-oxobutanoate | cytosol | 2.6.1.66 | - | -
(R)-2-Methylmalate hydro-lyase | D-Citramalate <=> H2O + Citraconate | cytosol | 4.2.1.35 | - | -
rxn02751 | H2O + Citraconate <=> D-erythro-3-Methylmalate | cytosol | - | - | -
2-Isopropylmalate hydro-lyase | 2-Isopropylmalate <=> H2O + 2-Isopropylmaleate | cytosol | 4.2.1.33 | - | -
3-Isopropylmalate hydro-lyase | 3-Isopropylmalate <=> H2O + 2-Isopropylmaleate | cytosol | 4.2.1.33 | - | -
(R)-2,3-Dihydroxy-3-methylpentanoate hydro-lyase | 2,3-Dihydroxy-3-methylvalerate => H2O + 3MOP | cytosol | 4.2.1.9 | - | -
2-aceto-2-hydroxybutanoate synthase | Pyruvate + H+ + 2-Oxobutyrate => CO2 + 2-Aceto-2-hydroxybutanoate | cytosol | 4.1.3.18 | - | -

Subsystem: Valine, leucine and isoleucine biosynthesis